Target: Hhex
Organism: Rattus norvegicus (translated from human by orthology)
Identifier: A0A9K3Y8F2

Regulation collected from pathway and interaction resources:
- Csnk2a1 (Casein kinase II subunit alpha) acts on Hhex [PhosphoSite, iPTMnet; PMID 19324893]
- Hhex induces transcription of Hhex [ExTRI, NTNU.Curated; PMID 10101294, 12270938, 12655000, 15062550, 21215263, 22874537]
- Sp1 (Transcription factor Sp1) induces transcription of Hhex [FANTOM4, GEREDB, Pavlidis2021, DoRothEA confidence D; PMID 10767553, 11726291]
- Sp3 induces transcription of Hhex [FANTOM4, GEREDB, Pavlidis2021, DoRothEA confidence D; PMID 10767553, 11726291]
- A6K7B1 induces transcription of Hhex [ExTRI, GEREDB, Pavlidis2021, TFe, DoRothEA confidence A; PMID 10767553]
- Gata4 (Transcription factor GATA-4) induces transcription of Hhex [ExTRI, GEREDB, Pavlidis2021; PMID 10767553]
- Runx1 induces transcription of Hhex [SIGNOR; PMID 28213513]
- Binding partners, no direction known: A0A8I5ZYG7 [HPRD, SPIKE; PMID 16189514, 16713569]; A0A8I6GAS1 [HPRD, SPIKE; PMID 16189514, 16713569]; A6HIY5 [HPRD, SPIKE; PMID 16189514, 16713569]; A6JK76 [HuRI, IntAct; PMID 25416956, 32296183]; D3ZNY7 [HuRI, IntAct; PMID 25416956, 32296183]; ENSRNOG00000068861 [HPRD, SPIKE; PMID 16189514, 16713569]; Gata2 [HPRD, SPIKE; PMID 15016828]; Gata6 [HPRD, SPIKE; PMID 15016828]; Jun [HPRD, SPIKE; PMID 11551904]; Krtap10-1 [HuRI, IntAct; PMID 25416956, 32296183]; Krtap10-10l2 [HuRI, IntAct; PMID 25416956, 32296183]; Krtap10-1l1 [HuRI, IntAct; PMID 25416956, 32296183]; Krtap10-8l1 [HuRI, IntAct; PMID 25416956, 32296183]; Krtap10-9 [HuRI, IntAct; PMID 25416956, 32296183]; Psma3 [HPRD, SPIKE; PMID 12826010]; Tle1 [HPRD, Lit-BM-17, SPIKE; PMID 15187083]